Organism: Paraburkholderia xenovorans LB400. Proteins placed by automatic annotation (unreviewed entries).

Sub-pathway: lipid IV(A) from (3R)-3-hydroxytetradecanoyl-[acyl-carrier-protein] and UDP-N-acetyl-alpha-D-glucosamine
Step 4 of 6: UDP-2,3-diacylglucosamine diphosphatase (EC 3.6.1.54). Genes: lpxH (Bxe_A1622, Q13X56)
  UDP-2-N,3-O-bis[(3R)-3-hydroxytetradecanoyl]-alpha-D-glucosamine + H2O = 2-N,3-O-bis[(3R)-3-hydroxytetradecanoyl]-alpha-D-glucosaminyl 1-phosphate + UMP + 2 H(+) [RHEA:25213]

Pathway: lipid IV(A) biosynthesis (glycolipid biosynthesis) in Paraburkholderia xenovorans LB400.
